Fatty acid biosynthesis in Paraburkholderia fungorum
Subsystem of Paraburkholderia_fungorum_MAG_05__testmultiplegenomes_RAST_fbamodel_SEED_model (TheMEMOLab/SalmonMicrobialGenomeAtlas_SMGA), a genome-scale metabolic model of Paraburkholderia fungorum. It holds 33 reactions and 45 genes.
The model file names no subsystems; reactions are grouped by the subsystem or pathway that their identifiers have in BiGG, VMH, KEGG or MetaCyc, so a group may be only a fragment of its pathway.

reaction | equation | compartment | EC | gene rule | PMID
rxn05334_c0: (3R)-3-Hydroxybutanoyl-[acyl-carrier-protein] hydro-lyase | (R)-3-Hydroxyoctanoyl-[acyl-carrier protein] ⇌ H2O + (2E)-Octenoyl-[acp] | cytosol_0 | 2.3.1.85, 2.3.1.86, 4.2.1.58 | Paraburkholderia_fungorum_MAG_05__testmultiplegenomes.RAST.CDS.716 | -
rxn05325_c0: Octanoyl acyl carrier protein malonyl CoA C acyltransferasedecarboxylating oxoacyl and enoyl reducing | NADH + H+ + (2E)-Octenoyl-[acp] → NAD + Octanoyl-ACP | cytosol_0 | 1.3.1.9, 2.3.1.86 | Paraburkholderia_fungorum_MAG_05__testmultiplegenomes.RAST.CDS.8856 | -
rxn05343_c0: Octanoyl acyl carrier protein malonyl acyl carrier protein C acyltransferase decarboxylating | Octanoyl-ACP + Malonyl-acyl-carrierprotein- → CO2 + 3-oxodecanoyl-acp + ACP | cytosol_0 | 2.3.1.179, 2.3.1.180, 2.3.1.41 | Paraburkholderia_fungorum_MAG_05__testmultiplegenomes.RAST.CDS.4167 or Paraburkholderia_fungorum_MAG_05__testmultiplegenomes.RAST.CDS.4417 or Paraburkholderia_fungorum_MAG_05__testmultiplegenomes.RAST.CDS.4163 or Paraburkholderia_fungorum_MAG_05__testmultiplegenomes.RAST.CDS.4152 | -
rxn05338_c0: (3R)-3-Hydroxydecanoyl-[acyl-carrier-protein]:NADP+ oxidoreductase | NADP + (R)-3-Hydroxydecanoyl-[acyl-carrier protein] ⇌ NADPH + H+ + 3-oxodecanoyl-acp | cytosol_0 | 1.1.1.100, 2.3.1.85, 2.3.1.86 | Paraburkholderia_fungorum_MAG_05__testmultiplegenomes.RAST.CDS.4165 or Paraburkholderia_fungorum_MAG_05__testmultiplegenomes.RAST.CDS.4414 or (Paraburkholderia_fungorum_MAG_05__testmultiplegenomes.RAST.CDS.1699 or Paraburkholderia_fungorum_MAG_05__testmultiplegenomes.RAST.CDS.6432) | -
rxn05458_c0: Acyl carrier protein acetyltransferase | CoA + H+ + hexadecanoyl-acp ⇌ Palmitoyl-CoA + ACP | cytosol_0 | - | Paraburkholderia_fungorum_MAG_05__testmultiplegenomes.RAST.CDS.5971 or Paraburkholderia_fungorum_MAG_05__testmultiplegenomes.RAST.CDS.4413 | -
rxn05465_c0: Malonyl CoA acyl carrier protein S malonyltransferase | H+ + Malonyl-CoA + ACP ⇌ CoA + Malonyl-acyl-carrierprotein- | cytosol_0 | 2.3.1.39, 2.3.1.85, 2.3.1.86 | (Paraburkholderia_fungorum_MAG_05__testmultiplegenomes.RAST.CDS.4154 or Paraburkholderia_fungorum_MAG_05__testmultiplegenomes.RAST.CDS.4155 or Paraburkholderia_fungorum_MAG_05__testmultiplegenomes.RAST.CDS.4415 or Paraburkholderia_fungorum_MAG_05__testmultiplegenomes.RAST.CDS.2783 or Paraburkholderia_fungorum_MAG_05__testmultiplegenomes.RAST.CDS.1613 or Paraburkholderia_fungorum_MAG_05__testmultiplegenomes.RAST.CDS.7606) or (Paraburkholderia_fungorum_MAG_05__testmultiplegenomes.RAST.CDS.5971 or Paraburkholderia_fungorum_MAG_05__testmultiplegenomes.RAST.CDS.4413) | -
rxn05346_c0: butyryl acyl carrier protein malonyl acyl carrier protein C acyltransferase decarboxylating | Butyryl-ACP + Malonyl-acyl-carrierprotein- → CO2 + 3-Oxohexanoyl-[acp] + ACP | cytosol_0 | 2.3.1.179, 2.3.1.180, 2.3.1.41 | Paraburkholderia_fungorum_MAG_05__testmultiplegenomes.RAST.CDS.4167 or Paraburkholderia_fungorum_MAG_05__testmultiplegenomes.RAST.CDS.4166 or Paraburkholderia_fungorum_MAG_05__testmultiplegenomes.RAST.CDS.4417 or Paraburkholderia_fungorum_MAG_05__testmultiplegenomes.RAST.CDS.4163 or Paraburkholderia_fungorum_MAG_05__testmultiplegenomes.RAST.CDS.4152 | -
rxn05337_c0: (3R)-3-Hydroxyhexanoyl-[acyl-carrier-protein]:NADP+ oxidoreductase | NADP + D-3-Hydroxyhexanoyl-[acp] ⇌ NADPH + 3-Oxohexanoyl-[acp] | cytosol_0 | 1.1.1.100, 2.3.1.85, 2.3.1.86 | Paraburkholderia_fungorum_MAG_05__testmultiplegenomes.RAST.CDS.4165 or Paraburkholderia_fungorum_MAG_05__testmultiplegenomes.RAST.CDS.4414 or (Paraburkholderia_fungorum_MAG_05__testmultiplegenomes.RAST.CDS.6432 or Paraburkholderia_fungorum_MAG_05__testmultiplegenomes.RAST.CDS.1699) | -
rxn05349_c0: acetyl-CoA:[acyl-carrier-protein] S-acetyltransferase | Acetyl-CoA + ACP ⇌ CoA + Acetyl-ACP | cytosol_0 | 2.3.1.179, 2.3.1.180, 2.3.1.38 | Paraburkholderia_fungorum_MAG_05__testmultiplegenomes.RAST.CDS.4154 or Paraburkholderia_fungorum_MAG_05__testmultiplegenomes.RAST.CDS.4155 or Paraburkholderia_fungorum_MAG_05__testmultiplegenomes.RAST.CDS.4415 or Paraburkholderia_fungorum_MAG_05__testmultiplegenomes.RAST.CDS.1613 or Paraburkholderia_fungorum_MAG_05__testmultiplegenomes.RAST.CDS.2783 or Paraburkholderia_fungorum_MAG_05__testmultiplegenomes.RAST.CDS.7606 | -
rxn05347_c0: Acyl acyl carrier protein malonyl acyl carrier protein C acyltransferase decarboxylating | Malonyl-acyl-carrierprotein- + Acetyl-ACP → CO2 + Acetoacetyl-ACP + ACP | cytosol_0 | 2.3.1.179, 2.3.1.180, 2.3.1.41 | Paraburkholderia_fungorum_MAG_05__testmultiplegenomes.RAST.CDS.4167 or Paraburkholderia_fungorum_MAG_05__testmultiplegenomes.RAST.CDS.4166 or Paraburkholderia_fungorum_MAG_05__testmultiplegenomes.RAST.CDS.4417 or Paraburkholderia_fungorum_MAG_05__testmultiplegenomes.RAST.CDS.4163 or Paraburkholderia_fungorum_MAG_05__testmultiplegenomes.RAST.CDS.4152 | -
rxn05339_c0: (3R)-3-Hydroxybutanoyl-[acyl-carrier protein]:NADP+ oxidoreductase | NADP + (R)-3-Hydroxybutanoyl-[acyl-carrier protein] ⇌ NADPH + Acetoacetyl-ACP | cytosol_0 | 1.1.1.100, 2.3.1.85, 2.3.1.86 | Paraburkholderia_fungorum_MAG_05__testmultiplegenomes.RAST.CDS.4165 or Paraburkholderia_fungorum_MAG_05__testmultiplegenomes.RAST.CDS.4414 or (Paraburkholderia_fungorum_MAG_05__testmultiplegenomes.RAST.CDS.1699 or Paraburkholderia_fungorum_MAG_05__testmultiplegenomes.RAST.CDS.6432) | -
rxn05350_c0: hexanoyl acyl carrier protein malonyl acyl carrier protein C acyltransferase decarboxylating | H+ + Hexanoyl-ACP + Malonyl-acyl-carrierprotein- → CO2 + 3-oxooctanoyl-acp + ACP | cytosol_0 | 2.3.1.179, 2.3.1.180, 2.3.1.41 | Paraburkholderia_fungorum_MAG_05__testmultiplegenomes.RAST.CDS.4167 or Paraburkholderia_fungorum_MAG_05__testmultiplegenomes.RAST.CDS.4166 or Paraburkholderia_fungorum_MAG_05__testmultiplegenomes.RAST.CDS.4417 or Paraburkholderia_fungorum_MAG_05__testmultiplegenomes.RAST.CDS.4163 or Paraburkholderia_fungorum_MAG_05__testmultiplegenomes.RAST.CDS.4152 | -
rxn05341_c0: (3R)-3-Hydroxyoctanoyl-[acyl-carrier-protein]:NADP+ oxidoreductase | NADP + (R)-3-Hydroxyoctanoyl-[acyl-carrier protein] ⇌ NADPH + H+ + 3-oxooctanoyl-acp | cytosol_0 | 1.1.1.100, 2.3.1.85, 2.3.1.86 | Paraburkholderia_fungorum_MAG_05__testmultiplegenomes.RAST.CDS.4165 or Paraburkholderia_fungorum_MAG_05__testmultiplegenomes.RAST.CDS.4414 or (Paraburkholderia_fungorum_MAG_05__testmultiplegenomes.RAST.CDS.1699 or Paraburkholderia_fungorum_MAG_05__testmultiplegenomes.RAST.CDS.6432) | -
rxn08766_c0: FabH | Acetyl-CoA + Malonyl-acyl-carrierprotein- → CoA + CO2 + Acetoacetyl-ACP | cytosol_0 | 2.3.1.180 | Paraburkholderia_fungorum_MAG_05__testmultiplegenomes.RAST.CDS.7598 or Paraburkholderia_fungorum_MAG_05__testmultiplegenomes.RAST.CDS.4412 or Paraburkholderia_fungorum_MAG_05__testmultiplegenomes.RAST.CDS.7604 or Paraburkholderia_fungorum_MAG_05__testmultiplegenomes.RAST.CDS.2775 or Paraburkholderia_fungorum_MAG_05__testmultiplegenomes.RAST.CDS.2781 | -
rxn05348_c0: Decanoyl acyl carrier protein malonyl acyl carrier protein C acyltransferase decarboxylating | Decanoyl-ACP + Malonyl-acyl-carrierprotein- → CO2 + 3-oxododecanoyl-acp + ACP | cytosol_0 | 2.3.1.179, 2.3.1.180, 2.3.1.41 | Paraburkholderia_fungorum_MAG_05__testmultiplegenomes.RAST.CDS.4167 or Paraburkholderia_fungorum_MAG_05__testmultiplegenomes.RAST.CDS.4417 or Paraburkholderia_fungorum_MAG_05__testmultiplegenomes.RAST.CDS.4163 or Paraburkholderia_fungorum_MAG_05__testmultiplegenomes.RAST.CDS.4152 | -
rxn05340_c0: (3R)-3-Hydroxydodecanoyl-[acyl-carrier-protein]:NADP+ oxidoreductase | NADP + D-3-Hydroxydodecanoyl-[acp] ⇌ NADPH + 3-oxododecanoyl-acp | cytosol_0 | 1.1.1.100, 2.3.1.85, 2.3.1.86 | Paraburkholderia_fungorum_MAG_05__testmultiplegenomes.RAST.CDS.4414 or (Paraburkholderia_fungorum_MAG_05__testmultiplegenomes.RAST.CDS.1699 or Paraburkholderia_fungorum_MAG_05__testmultiplegenomes.RAST.CDS.6432) | -
rxn05345_c0: dodecanoyl acyl carrier protein malonyl acyl carrier protein C acyltransferase decarboxylating | Dodecanoyl-ACP + Malonyl-acyl-carrierprotein- → CO2 + 3-oxotetradecanoyl-acp + ACP | cytosol_0 | 2.3.1.179, 2.3.1.180, 2.3.1.41 | Paraburkholderia_fungorum_MAG_05__testmultiplegenomes.RAST.CDS.4167 or Paraburkholderia_fungorum_MAG_05__testmultiplegenomes.RAST.CDS.4417 or Paraburkholderia_fungorum_MAG_05__testmultiplegenomes.RAST.CDS.4163 or Paraburkholderia_fungorum_MAG_05__testmultiplegenomes.RAST.CDS.4152 | -
rxn05342_c0: 3R 3 Hydroxytetradecanoyl acyl carrier protein NADP plus oxidoreductase | NADP + HMA ⇌ NADPH + 3-oxotetradecanoyl-acp | cytosol_0 | 1.1.1.100, 2.3.1.85, 2.3.1.86 | Paraburkholderia_fungorum_MAG_05__testmultiplegenomes.RAST.CDS.4414 or (Paraburkholderia_fungorum_MAG_05__testmultiplegenomes.RAST.CDS.1699 or Paraburkholderia_fungorum_MAG_05__testmultiplegenomes.RAST.CDS.6432) | -
rxn05344_c0: Tetradecanoyl acyl carrier protein malonyl acyl carrier protein C acyltransferase decarboxylating | Myristoyl-ACP + Malonyl-acyl-carrierprotein- → CO2 + 3-oxohexadecanoyl-acp + ACP | cytosol_0 | 2.3.1.179, 2.3.1.180, 2.3.1.41 | Paraburkholderia_fungorum_MAG_05__testmultiplegenomes.RAST.CDS.4167 or Paraburkholderia_fungorum_MAG_05__testmultiplegenomes.RAST.CDS.4166 or Paraburkholderia_fungorum_MAG_05__testmultiplegenomes.RAST.CDS.4417 or Paraburkholderia_fungorum_MAG_05__testmultiplegenomes.RAST.CDS.4163 or Paraburkholderia_fungorum_MAG_05__testmultiplegenomes.RAST.CDS.4152 | -
rxn05336_c0: (3R)-3-Hydroxypalmitoyl-[acyl-carrier-protein]:NADP+ oxidoreductase | NADP + R-3-hydroxypalmitoyl-acyl-carrierprotein- ⇌ NADPH + 3-oxohexadecanoyl-acp | cytosol_0 | 1.1.1.100, 2.3.1.85, 2.3.1.86 | Paraburkholderia_fungorum_MAG_05__testmultiplegenomes.RAST.CDS.4165 or Paraburkholderia_fungorum_MAG_05__testmultiplegenomes.RAST.CDS.4414 or (Paraburkholderia_fungorum_MAG_05__testmultiplegenomes.RAST.CDS.6432 or Paraburkholderia_fungorum_MAG_05__testmultiplegenomes.RAST.CDS.1699) | -
rxn05329_c0: (3R)-3-Hydroxybutanoyl-[acyl-carrier-protein] hydro-lyase | (R)-3-Hydroxybutanoyl-[acyl-carrier protein] ⇌ H2O + But-2-enoyl-[acyl-carrier protein] | cytosol_0 | 4.2.1.58 | Paraburkholderia_fungorum_MAG_05__testmultiplegenomes.RAST.CDS.716 | -
rxn05322_c0: Butyryl acyl carrier protein malonyl CoA C acyltransferasedecarboxylating oxoacyl and enoyl reducing | NADH + 2 H+ + But-2-enoyl-[acyl-carrier protein] → NAD + Butyryl-ACP | cytosol_0 | 1.3.1.9, 2.3.1.86 | Paraburkholderia_fungorum_MAG_05__testmultiplegenomes.RAST.CDS.8856 | -
rxn05330_c0: (3R)-3-Hydroxybutanoyl-[acyl-carrier-protein] hydro-lyase | D-3-Hydroxyhexanoyl-[acp] ⇌ H2O + (2E)-Hexenoyl-[acp] | cytosol_0 | 2.3.1.85, 2.3.1.86, 4.2.1.58 | Paraburkholderia_fungorum_MAG_05__testmultiplegenomes.RAST.CDS.716 | -
rxn05326_c0: Hexanoyl acyl carrier protein malonyl CoA C acyltransferasedecarboxylating oxoacyl and enoyl reducing | NADH + H+ + (2E)-Hexenoyl-[acp] → NAD + Hexanoyl-ACP | cytosol_0 | 1.3.1.9, 2.3.1.86 | Paraburkholderia_fungorum_MAG_05__testmultiplegenomes.RAST.CDS.8856 | -
rxn00947_c0: Palmitate:CoA ligase (AMP-forming) | ATP + CoA + Palmitate → PPi + AMP + H+ + Palmitoyl-CoA | cytosol_0 | 6.2.1.3 | Paraburkholderia_fungorum_MAG_05__testmultiplegenomes.RAST.CDS.4015 or Paraburkholderia_fungorum_MAG_05__testmultiplegenomes.RAST.CDS.2780 or Paraburkholderia_fungorum_MAG_05__testmultiplegenomes.RAST.CDS.4880 or Paraburkholderia_fungorum_MAG_05__testmultiplegenomes.RAST.CDS.7730 or Paraburkholderia_fungorum_MAG_05__testmultiplegenomes.RAST.CDS.1464 or Paraburkholderia_fungorum_MAG_05__testmultiplegenomes.RAST.CDS.1863 or Paraburkholderia_fungorum_MAG_05__testmultiplegenomes.RAST.CDS.593 or Paraburkholderia_fungorum_MAG_05__testmultiplegenomes.RAST.CDS.1680 or Paraburkholderia_fungorum_MAG_05__testmultiplegenomes.RAST.CDS.8168 or Paraburkholderia_fungorum_MAG_05__testmultiplegenomes.RAST.CDS.8158 or Paraburkholderia_fungorum_MAG_05__testmultiplegenomes.RAST.CDS.5075 or Paraburkholderia_fungorum_MAG_05__testmultiplegenomes.RAST.CDS.1509 or Paraburkholderia_fungorum_MAG_05__testmultiplegenomes.RAST.CDS.7843 or Paraburkholderia_fungorum_MAG_05__testmultiplegenomes.RAST.CDS.1755 or Paraburkholderia_fungorum_MAG_05__testmultiplegenomes.RAST.CDS.2969 or Paraburkholderia_fungorum_MAG_05__testmultiplegenomes.RAST.CDS.3462 or Paraburkholderia_fungorum_MAG_05__testmultiplegenomes.RAST.CDS.8162 or Paraburkholderia_fungorum_MAG_05__testmultiplegenomes.RAST.CDS.6967 or Paraburkholderia_fungorum_MAG_05__testmultiplegenomes.RAST.CDS.7603 | -
rxn05331_c0: (3R)-3-Hydroxybutanoyl-[acyl-carrier-protein] hydro-lyase | D-3-Hydroxydodecanoyl-[acp] ⇌ H2O + (2E)-Dodecenoyl-[acp] | cytosol_0 | 2.3.1.85, 2.3.1.86, 4.2.1.58 | Paraburkholderia_fungorum_MAG_05__testmultiplegenomes.RAST.CDS.716 | -
rxn05324_c0: Dodecanoyl acyl carrier protein malonyl CoA C acyltransferasedecarboxylating oxoacyl and enoyl reducing | NADH + 2 H+ + (2E)-Dodecenoyl-[acp] → NAD + Dodecanoyl-ACP | cytosol_0 | 1.3.1.9, 2.3.1.86 | Paraburkholderia_fungorum_MAG_05__testmultiplegenomes.RAST.CDS.8856 | -
rxn00533_c0: Acetyl-CoA:carbon-dioxide ligase (ADP-forming) | ATP + Acetyl-CoA + H2CO3 → ADP + Phosphate + H+ + Malonyl-CoA | cytosol_0 | 6.4.1.2 | Paraburkholderia_fungorum_MAG_05__testmultiplegenomes.RAST.CDS.2765 or Paraburkholderia_fungorum_MAG_05__testmultiplegenomes.RAST.CDS.2273 | -
rxn05323_c0: Tetradecanoyl acyl carrier protein malonyl CoA C acyltransferasedecarboxylating oxoacyl and enoyl reducing | NADH + 2 H+ + (2E)-Tetradecenoyl-[acp] → NAD + Myristoyl-ACP | cytosol_0 | 1.3.1.9, 2.3.1.86 | Paraburkholderia_fungorum_MAG_05__testmultiplegenomes.RAST.CDS.8856 | -
rxn05332_c0: (3R)-3-Hydroxypalmitoyl-[acyl-carrier-protein] hydro-lyase | R-3-hydroxypalmitoyl-acyl-carrierprotein- ⇌ H2O + (2E)-Hexadecenoyl-[acp] | cytosol_0 | 2.3.1.85, 2.3.1.86, 4.2.1.61 | Paraburkholderia_fungorum_MAG_05__testmultiplegenomes.RAST.CDS.716 | -
rxn05328_c0: Hexadecanoyl acyl carrier protein malonyl CoA C acyltransferasedecarboxylating oxoacyl and enoyl reducing | NADH + H+ + (2E)-Hexadecenoyl-[acp] → NAD + hexadecanoyl-acp | cytosol_0 | 1.3.1.9, 2.3.1.86 | Paraburkholderia_fungorum_MAG_05__testmultiplegenomes.RAST.CDS.8856 | -
rxn05333_c0: (3R)-3-Hydroxybutanoyl-[acyl-carrier-protein] hydro-lyase | (R)-3-Hydroxydecanoyl-[acyl-carrier protein] → H+ + (2E)-Decenoyl-[acp] + H2O | cytosol_0 | 2.3.1.85, 2.3.1.86, 4.2.1.58 | unknown gene | -
rxn05327_c0: Decanoyl acyl carrier protein malonyl CoA C acyltransferasedecarboxylating oxoacyl and enoyl reducing | NADH + 2 H+ + (2E)-Decenoyl-[acp] → NAD + Decanoyl-ACP | cytosol_0 | 1.3.1.9, 2.3.1.86 | Paraburkholderia_fungorum_MAG_05__testmultiplegenomes.RAST.CDS.8856 | -